PROC
Organism: Homo sapiens
Modification: phosphorylation
Evidence: text mining, prediction, high-throughput screens or automatic expansion of pathway diagrams; not curated as such by hand; the effect may be indirect
Protein name: Vitamin K-dependent protein C

Proteins and sites reported downstream:
S1PR1: Thr236 [REACH, Sparser; PMID 23563658]